One subsystem of Path2Models BMID000000142775, a genome-scale metabolic model of Phaeobacter gallaeciensis (strain ATCC 700781 / DSM 17395 / CIP 105210 / NBRC 16654 / BS107): 24 reactions and 20 genes.
The model assigns no subsystems; reactions are grouped by the KEGG pathway of their KEGG reaction, so a group may be only a fragment of its pathway. Arrows are two-way because the pipeline did not curate directions.

1. R03898, EC 4.2.1.35
   H2O + citraconate(2-) <=> D-erythro-3-methylmalate(2-)  (intracellular)
   Genes: PGA1_c29780 or PGA1_c29790

2. (2R,3S)-3-methylmalate:NAD+ oxidoreductase, EC 1.1.1.85, 1.1.1.n5
   NADH(2-) + CO(2) + 2-oxobutanoate <=> D-erythro-3-methylmalate(2-) + NAD(+)  (intracellular)
   Genes: PGA1_c29830

3. L-leucine:NAD+ oxidoreductase (deaminating), EC 1.4.1.9
   H(+) + NADH(2-) + NH4(+) + 4-methyl-2-oxopentanoate <=> L-leucine zwitterion + H2O + NAD(+)  (intracellular)
   Genes: PGA1_c20500 or PGA1_c04020 or PGA1_c34110 or PGA1_c34960

4. L-Leucine:2-oxoglutarate aminotransferase, EC 2.6.1.42, 2.6.1.6, 2.6.1.67
   4-methyl-2-oxopentanoate + L-glutamate <=> L-leucine zwitterion + 2-oxoglutarate  (intracellular)
   Genes: PGA1_c04020 or PGA1_c34110 or PGA1_c34960 or PGA1_c20500

5. L-Valine:2-oxoglutarate aminotransferase, EC 2.6.1.42, 2.6.1.6
   3-methyl-2-oxobutanoate + L-glutamate <=> L-valine zwitterion + 2-oxoglutarate  (intracellular)
   Genes: PGA1_c04020 or PGA1_c34110 or PGA1_c34960 or PGA1_c20500

6. L-Isoleucine:2-oxoglutarate aminotransferase, EC 2.6.1.42, 2.6.1.67
   2-oxoglutarate + L-isoleucine zwitterion <=> (S)-3-methyl-2-oxovalerate + L-glutamate  (intracellular)
   Genes: PGA1_c04020 or PGA1_c34110 or PGA1_c34960 or PGA1_c20500

7. (R)-2,3-Dihydroxy-3-methylpentanoate hydro-lyase, EC 4.2.1.9
   H2O + (S)-3-methyl-2-oxovalerate <=> (2R,3R)-2,3-dihydroxy-3-methylpentanoate  (intracellular)
   Genes: PGA1_c07380 or PGA1_c29490

8. (R)-2,3-Dihydroxy-3-methylpentanoate:NADP+ oxidoreductase (isomerizing), EC 1.1.1.86
   H(+) + (R)-3-hydroxy-3-methyl-2-oxopentanoate + NADPH <=> (2R,3R)-2,3-dihydroxy-3-methylpentanoate + NADP(+)  (intracellular)
   Genes: PGA1_c06580

9. (R)-2,3-Dihydroxy-3-methylbutanoate:NADP+ oxidoreductase (isomerizing), EC 1.1.1.86
   H(+) + 3-hydroxy-3-methyl-2-oxobutanoate + NADPH <=> NADP(+) + 2,3-dihydroxy-3-methylbutanoate  (intracellular)
   Genes: PGA1_c06580

10. 2,3-Dihydroxy-3-methylbutanoate hydro-lyase, EC 4.2.1.9
   2,3-dihydroxy-3-methylbutanoate <=> H2O + 3-methyl-2-oxobutanoate  (intracellular)
   Genes: PGA1_c07380 or PGA1_c29490

11. acetyl-CoA:3-methyl-2-oxobutanoate C-acetyltransferase (thioester-hydrolysing, carboxymethyl-forming), EC 2.3.3.13, 4.1.3.12
   H2O + acetyl-CoA(4-) + 3-methyl-2-oxobutanoate <=> H(+) + CoA + (2S)-2-isopropylmalate(2-)  (intracellular)
   Genes: PGA1_c16460 or PGA1_c26470

12. 2-Isopropylmalate hydro-lyase, EC 4.2.1.33
   (2S)-2-isopropylmalate(2-) <=> 2-isopropylmaleate(2-) + H2O  (intracellular)
   Genes: PGA1_c29780 or PGA1_c29790

13. 3-Isopropylmalate hydro-lyase, EC 4.2.1.33
   (2R,3S)-3-isopropylmalate(2-) <=> 2-isopropylmaleate(2-) + H2O  (intracellular)
   Genes: PGA1_c29780 or PGA1_c29790

14. L-Valine:NAD+ oxidoreductase(deaminating), EC 1.4.1.23, 1.4.1.9
   H(+) + NADH(2-) + NH4(+) + 3-methyl-2-oxobutanoate <=> L-valine zwitterion + H2O + NAD(+)  (intracellular)
   Genes: PGA1_c20500 or PGA1_c04020 or PGA1_c34110 or PGA1_c34960

15. 3-Isopropylmalate:NAD+ oxidoreductase, EC 1.1.1.85
   H(+) + NADH(2-) + (2S)-2-isopropyl-3-oxosuccinate(2-) <=> NAD(+) + (2R,3S)-3-isopropylmalate(2-)  (intracellular)
   Genes: PGA1_c29830

16. L-Isoleucine:NAD+ oxidoreductase(deaminating), EC 1.4.1.9
   H2O + L-isoleucine zwitterion + NAD(+) <=> H(+) + NADH(2-) + NH4(+) + (S)-3-methyl-2-oxovalerate  (intracellular)
   Genes: PGA1_c20500 or PGA1_c04020 or PGA1_c34110 or PGA1_c34960

17. L-threonine ammonia-lyase (2-oxobutanoate-forming), EC 4.3.1.19
   NH4(+) + 2-oxobutanoate <=> L-threonine zwitterion  (intracellular)
   Genes: PGA1_c04590 or PGA1_c34900 or PGA1_c36290

18. L-Valine:pyruvate aminotransferase, EC 2.6.1.66
   3-methyl-2-oxobutanoate + L-alanine zwitterion <=> L-valine zwitterion + pyruvate  (intracellular)
   Genes: PGA1_c04020 or PGA1_c20500 or PGA1_c34110 or PGA1_c34960

19. pyruvate:2-oxobutanoate acetaldehydetransferase (decarboxylating), EC 2.2.1.6, 4.1.3.18
   H(+) + 2-oxobutanoate + pyruvate <=> (S)-2-hydroxy-2-ethyl-3-oxobutanoate + CO(2)  (intracellular)
   Genes: PGA1_262p02320 or PGA1_c12350 or PGA1_c19360 or PGA1_c20210 or PGA1_c20220

20. (S)-2-Aceto-2-hydroxybutanoate:NADP+ oxidoreductase (isomerizing), EC 1.1.1.86, 5.4.99.3
   (S)-2-hydroxy-2-ethyl-3-oxobutanoate <=> (R)-3-hydroxy-3-methyl-2-oxopentanoate  (intracellular)
   Genes: PGA1_c06580

21. pyruvate:pyruvate acetaldehydetransferase (decarboxylating), EC 2.2.1.6, 4.1.3.18
   H(+) + 2 pyruvate <=> CO(2) + 2-acetyllactate  (intracellular)
   Genes: PGA1_262p02320 or PGA1_c12350 or PGA1_c19360 or PGA1_c20210 or PGA1_c20220

22. 2-Acetolactate methylmutase, EC 1.1.1.86, 5.4.99.3
   3-hydroxy-3-methyl-2-oxobutanoate <=> 2-acetyllactate  (intracellular)
   Genes: PGA1_c06580

23. R01652, EC 1.1.1.85
   H(+) + (2S)-2-isopropyl-3-oxosuccinate(2-) <=> CO(2) + 4-methyl-2-oxopentanoate  (intracellular)
   Genes: PGA1_c29830

24. (R)-2-Methylmalate hydro-lyase, EC 4.2.1.35
   H2O + citraconate(2-) <=> D-citramalate(2-)  (intracellular)
   Genes: PGA1_c29780 or PGA1_c29790

Genes: PGA1_c04590, PGA1_c34900, PGA1_c36290, PGA1_c20500, PGA1_c04020, PGA1_c34110, PGA1_c34960, PGA1_c29780, PGA1_c29790, PGA1_c29830, PGA1_c06580, PGA1_c16460, PGA1_c26470, PGA1_c07380, PGA1_c29490, PGA1_262p02320, PGA1_c12350, PGA1_c19360, PGA1_c20210, PGA1_c20220

Subsystem: Valine, leucine and isoleucine biosynthesis